Methane metabolism - Listeria welshimeri
KEGG pathway lwe00680
Organism: Listeria welshimeri (Prokaryotes > Bacteria > Bacilli > Listeria)
Projected from a reference pathway through KEGG orthologs, so not all of it need apply to this organism.
Class: Metabolism > Energy metabolism

Serine biosynthesis, glycerate-3P => serine (module M00020, partly present)
Step 1: 3-Phospho-D-glycerate => 3-Phosphonooxypyruvate. 3-Phospho-D-glycerate + NAD+ <=> 3-Phosphonooxypyruvate + NADH + H+ (R01513, EC 1.1.1.95). Catalysed by D-3-phosphoglycerate dehydrogenase / 2-oxoglutarate reductase: lwe2754.
Step 2: 3-Phosphonooxypyruvate => O-Phospho-L-serine. O-Phospho-L-serine + 2-Oxoglutarate <=> 3-Phosphonooxypyruvate + L-Glutamate (R04173, EC 2.6.1.52). Catalysed by phosphoserine aminotransferase: serC (lwe2755).
Step 3: O-Phospho-L-serine => L-Serine. Reaction R00582. No gene is listed for this step.

Formaldehyde assimilation, ribulose monophosphate pathway (module M00345, partly present)
Step 1: D-Ribulose 5-phosphate + Formaldehyde => D-arabino-Hex-3-ulose 6-phosphate. Reaction R05338. No gene is listed for this step.
Step 2: D-arabino-Hex-3-ulose 6-phosphate => D-Fructose 6-phosphate. Reaction R05339. No gene is listed for this step.
Step 3: D-Fructose 6-phosphate => D-Fructose 1,6-bisphosphate. ATP + D-Fructose 6-phosphate <=> ADP + D-Fructose 1,6-bisphosphate (R00756, EC 2.7.1.11). Catalysed by 6-phosphofructokinase 1: pfk (lwe1584).
Step 4: D-Fructose 1,6-bisphosphate <=> D-Glyceraldehyde 3-phosphate. D-Fructose 1,6-bisphosphate <=> Glycerone phosphate + D-Glyceraldehyde 3-phosphate (R01068, EC 4.1.2.13). Catalysed by fructose-bisphosphate aldolase, class II: lwe2152, lwe0316, lwe2153.

Further reactions
  Glycine => L-Serine. 5,10-Methylenetetrahydrofolate + Glycine + H2O <=> Tetrahydrofolate + L-Serine (R00945, EC 2.1.2.1). Catalysed by glycine hydroxymethyltransferase: glyA (lwe2488).
  2-Phospho-D-glycerate <=> Phosphoenolpyruvate. 2-Phospho-D-glycerate <=> Phosphoenolpyruvate + H2O (R00658, EC 4.2.1.11). Catalysed by enolase 1/2/3: eno (lwe2403).
  Acetate <=> Acetyl phosphate. ATP + Acetate <=> ADP + Acetyl phosphate (R00315, EC 2.7.2.1). Catalysed by acetate kinase: ackA2 (lwe1126), ackA (lwe1594).
  Acetyl phosphate <=> Acetyl-CoA. Acetyl-CoA + Orthophosphate <=> CoA + Acetyl phosphate (R00230, EC 2.3.1.8). Catalysed by phosphate acetyltransferase: pta (lwe2124).
  Acetate <=> Acetyl-CoA. ATP + Acetate + CoA <=> AMP + Diphosphate + Acetyl-CoA (R00235, EC 6.2.1.1). Catalysed by acetyl-CoA synthetase: acsA (lwe2672).
  D-Fructose 1,6-bisphosphate => D-Fructose 6-phosphate. D-Fructose 1,6-bisphosphate + H2O <=> D-Fructose 6-phosphate + Orthophosphate (R00762, EC 3.1.3.11). Catalysed by fructose-1,6-bisphosphatase III: fbp (lwe0821).
  L-Serine => 5,10-Methylenetetrahydromethanopterin. L-Serine + 5,6,7,8-Tetrahydromethanopterin <=> 5,10-Methylenetetrahydromethanopterin + Glycine + H2O (R09099, EC 2.1.2.1). Catalysed by glycine hydroxymethyltransferase: glyA.
  2-Phospho-D-glycerate <=> 3-Phospho-D-glycerate (R01518, EC 5.4.2.11, 5.4.2.12). Catalysed by 2,3-bisphosphoglycerate-dependent phosphoglycerate mutase: gpm (lwe2222); 2,3-bisphosphoglycerate-independent phosphoglycerate mutase: pgm (lwe2404).
  Formate => CO2. Formate + NAD+ <=> H+ + CO2 + NADH (R00519, EC 1.17.1.9). Catalysed by formate dehydrogenase major subunit: lwe2536.
